L-proline biosynthesis in Pyrolobus fumarii 1A

Class: Amino-acid biosynthesis. Proteins placed by automatic annotation (unreviewed entries).

Sub-pathway: L-proline from L-glutamate 5-semialdehyde
Step 1 of 1: pyrroline-5-carboxylate reductase (EC 1.5.1.2). Genes: proC (Pyrfu_1004, G0EEQ0)
  L-proline + NADP(+) = (S)-1-pyrroline-5-carboxylate + NADPH + 2 H(+) [RHEA:14109]
  L-proline + NAD(+) = (S)-1-pyrroline-5-carboxylate + NADH + 2 H(+) [RHEA:14105]
